Vesicle trafficking > post-Golgi trafficking > vesicle tethering > HOPS/CORVET tethering complexes > CORVET-specific component VPS8
Oryza brachyantha, MapMan bin assignment (PLAZA 5.0)

Identifier: 22.3.4.9.8
Parent bin: Vesicle trafficking > post-Golgi trafficking > vesicle tethering > HOPS/CORVET tethering complexes

Genes assigned to this bin (1):
- OB02G11870
